Adenosylcobalamin biosynthesis in Methanothermobacter defluvii

Class: Cofactor biosynthesis. Proteins placed by automatic annotation (unreviewed entries).

Sub-pathway: cob(II)yrinate a,c-diamide from sirohydrochlorin (anaerobic route)
Step 1 of 10: sirohydrochlorin cobaltochelatase (EC 4.99.1.3); sirohydrochlorin nickelchelatase (EC 4.99.1.11). Genes: cbiX (C7452_1500, A0A371NBX5)
  Co-sirohydrochlorin + 2 H(+) = sirohydrochlorin + Co(2+) [RHEA:15893]
  Ni-sirohydrochlorin + 2 H(+) = sirohydrochlorin + Ni(2+) [RHEA:52796]
Step 6 of 10: cobalt-precorrin-5B (C(1))-methyltransferase (EC 2.1.1.195). Genes: cbiD (C7452_0572, A0A371NEY8)
  Co-precorrin-5B + S-adenosyl-L-methionine = Co-precorrin-6A + S-adenosyl-L-homocysteine [RHEA:26285]
Step 8 of 10: cobalt-precorrin-6B (C(15))-methyltransferase [decarboxylating] (EC 2.1.1.196). Genes: cbiT (C7452_1645, A0A371NAV5)
  Co-precorrin-6B + S-adenosyl-L-methionine = Co-precorrin-7 + S-adenosyl-L-homocysteine + CO2 [RHEA:36067]
Step 10 of 10: cobyrinate a,c-diamide synthase (glutamine-hydrolyzing) (EC 6.3.5.11); Ni-sirohydrochlorin a,c-diamide synthase (EC 6.3.5.12). Genes: cbiA (C7452_1441, A0A371NBR2)
  cob(II)yrinate + 2 L-glutamine + 2 ATP + 2 H2O = cob(II)yrinate a,c diamide + 2 L-glutamate + 2 ADP + 2 phosphate + 2 H(+) [RHEA:26289]
  Ni-sirohydrochlorin + 2 L-glutamine + 2 ATP + 2 H2O = Ni-sirohydrochlorin a,c-diamide + 2 L-glutamate + 2 ADP + 2 phosphate + 2 H(+) [RHEA:52896]

Sub-pathway: adenosylcobalamin from cob(II)yrinate a,c-diamide
Step 7 of 7: adenosylcobinamide-GDP ribazoletransferase (EC 2.7.8.26). Genes: cobS (C7452_0267, A0A371NED4)
  alpha-ribazole 5'-phosphate + adenosylcob(III)inamide-GDP = adenosylcob(III)alamin 5'-phosphate + GMP + H(+) [RHEA:23560]
  alpha-ribazole + adenosylcob(III)inamide-GDP = adenosylcob(III)alamin + GMP + H(+) [RHEA:16049]

Not placed at a step:
Other members. Genes: cbiN (C7452_1630, A0A371NAU4), cbiM (C7452_1629, A0A371NB04), C7452_1390 (A0A371NBL1), cobD (C7452_1488, A0A371NBV8), C7452_1494 (A0A371NBW7), C7452_0367 (A0A371NCX0), cobQ (C7452_0593, A0A371NDI9), C7452_0037 (A0A371NDK1), C7452_0773 (A0A371NE22), C7452_1120 (A0A371NF09)
